A KEGG organism pathway
Organism: Dietzia psychralcaliphila (Prokaryotes > Bacteria > Actinomycetota > Dietzia)
Projected from a reference pathway through KEGG orthologs, so not all of it need apply to this organism.

## Reaction sequence 1 (genes listed for only part of it)
1) CO2 + D-Ribulose 1,5-bisphosphate => 3-Phospho-D-glycerate. Reaction R00024. No gene is listed for this step.
2) 3-Phospho-D-glycerate => 3-Phospho-D-glyceroyl phosphate. ATP + 3-Phospho-D-glycerate <=> ADP + 3-Phospho-D-glyceroyl phosphate (R01512, EC 2.7.2.3). Catalysed by phosphoglycerate kinase: pgk (A6048_08535).
3) 3-Phospho-D-glyceroyl phosphate => D-Glyceraldehyde 3-phosphate. D-Glyceraldehyde 3-phosphate + Orthophosphate + NAD+ <=> 3-Phospho-D-glyceroyl phosphate + NADH + H+ (R01061, EC 1.2.1.12). Catalysed by glyceraldehyde 3-phosphate dehydrogenase (phosphorylating): A6048_08540.
4) D-Glyceraldehyde 3-phosphate <=> Glycerone phosphate (R01015, EC 5.3.1.1). Catalysed by triosephosphate isomerase (TIM): A6048_08530.
5) D-Glyceraldehyde 3-phosphate + Glycerone phosphate => D-Fructose 1,6-bisphosphate. D-Fructose 1,6-bisphosphate <=> Glycerone phosphate + D-Glyceraldehyde 3-phosphate (R01068, EC 4.1.2.13). Catalysed by fructose-bisphosphate aldolase, class II: A6048_14965.
6) D-Fructose 1,6-bisphosphate => D-Fructose 6-phosphate. D-Fructose 1,6-bisphosphate + H2O <=> D-Fructose 6-phosphate + Orthophosphate (R00762, EC 3.1.3.11). Catalysed by fructose-1,6-bisphosphatase II: glpX (A6048_10510).
7) D-Fructose 6-phosphate + D-Glyceraldehyde 3-phosphate <=> D-Erythrose 4-phosphate + D-Xylulose 5-phosphate (R01067, EC 2.2.1.1). Catalysed by transketolase: A6048_08500.
8) D-Erythrose 4-phosphate + Glycerone phosphate => Sedoheptulose 1,7-bisphosphate. Sedoheptulose 1,7-bisphosphate <=> Glycerone phosphate + D-Erythrose 4-phosphate (R01829, EC 4.1.2.13). Catalysed by fructose-bisphosphate aldolase, class II: A6048_14965.
9) From the product of step 7: D-Erythrose 4-phosphate + D-Fructose 6-phosphate => Sedoheptulose 7-phosphate + D-Glyceraldehyde 3-phosphate. Sedoheptulose 7-phosphate + D-Glyceraldehyde 3-phosphate <=> D-Erythrose 4-phosphate + D-Fructose 6-phosphate (R08575, EC 2.2.1.2). Catalysed by transaldolase: A6048_08505.
10) From the product of step 8: Sedoheptulose 1,7-bisphosphate => Sedoheptulose 7-phosphate. Reaction R01845. No gene is listed for this step.
11) Sedoheptulose 7-phosphate + D-Glyceraldehyde 3-phosphate <=> D-Ribose 5-phosphate + D-Xylulose 5-phosphate (R01641, EC 2.2.1.1). Catalysed by transketolase: A6048_08500.
12) D-Ribose 5-phosphate <=> D-Ribulose 5-phosphate (R01056, EC 5.3.1.6). Catalysed by ribose 5-phosphate isomerase B: A6048_05450.
13) From the product of step 11: D-Xylulose 5-phosphate => D-Ribulose 5-phosphate. D-Ribulose 5-phosphate <=> D-Xylulose 5-phosphate (R01529, EC 5.1.3.1). Catalysed by ribulose-phosphate 3-epimerase: A6048_08590.
14) D-Ribulose 5-phosphate => D-Ribulose 1,5-bisphosphate. Reaction R01523. No gene is listed for this step.

## Further reactions
* Phosphoenolpyruvate => Oxaloacetate. Orthophosphate + Oxaloacetate <=> H2O + Phosphoenolpyruvate + CO2 (R00345, EC 4.1.1.31). Catalysed by phosphoenolpyruvate carboxylase: A6048_00485.

The pathway described above: Carbon fixation in photosynthetic organisms - Dietzia psychralcaliphila
KEGG pathway dpc00710
Class: Metabolism > Energy metabolism
